UMP biosynthesis via salvage pathway in Micromonospora viridifaciens

Class: Pyrimidine metabolism. Proteins placed by automatic annotation (unreviewed entries).

Sub-pathway: UMP from uracil
Step 1 of 1: uracil phosphoribosyltransferase (EC 2.4.2.9). Genes: GA0074695_6208 (A0A1C4ZVW5)
  UMP + diphosphate = 5-phospho-alpha-D-ribose 1-diphosphate + uracil [RHEA:13017]
